# RNA processing > RNA modification > tRNA methylation > tRNA uridine-methyltransferase (TRM2)

Organism: Lupinus albus
Source: MapMan bin assignment (PLAZA 5.0)

Genes assigned to this bin (3):
- Lalb_Chr01g0004271
- Lalb_Chr14g0372921
- Lalb_Chr19g0137331

Identifier: 16.5.7.7
Parent bin: RNA processing > RNA modification > tRNA methylation
